Organism: Apteryx owenii. Proteins placed by automatic annotation (unreviewed entries).

Sub-pathway: 5-aminolevulinate from glycine
Step 1 of 1: 5-aminolevulinate synthase (EC 2.3.1.37). Genes: ENSAOWG00000002422.1 (A0A8B9NX18)
  succinyl-CoA + glycine + H(+) = 5-aminolevulinate + CO2 + CoA [RHEA:12921]

Sub-pathway: coproporphyrinogen-III from 5-aminolevulinate
Step 1 of 4: porphobilinogen synthase (EC 4.2.1.24). Genes: ENSAOWG00000009171.1 (A0A8B9PPK5)
  2 5-aminolevulinate = porphobilinogen + 2 H2O + H(+) [RHEA:24064]
Step 2 of 4: hydroxymethylbilane synthase (EC 2.5.1.61). Genes: ENSAOWG00000010443.1 (A0A8B9PQE7)
  4 porphobilinogen + H2O = hydroxymethylbilane + 4 NH4(+) [RHEA:13185]
Step 3 of 4: uroporphyrinogen-III synthase (EC 4.2.1.75). Genes: ENSAOWG00000018708.1 (A0A8B9QKQ8)
  hydroxymethylbilane = uroporphyrinogen III + H2O [RHEA:18965]
Step 4 of 4: uroporphyrinogen decarboxylase (EC 4.1.1.37). Genes: ENSAOWG00000009379.1 (A0A8B9PP89)
  uroporphyrinogen III + 4 H(+) = coproporphyrinogen III + 4 CO2 [RHEA:19865]
  uroporphyrinogen I + 4 H(+) = coproporphyrinogen I + 4 CO2 [RHEA:31239]

Sub-pathway: protoporphyrinogen-IX from coproporphyrinogen-III (O2 route)
Step 1 of 1: coproporphyrinogen oxidase (EC 1.3.3.3). Genes: ENSAOWG00000005425.1 (A0A8B9P7E9)
  coproporphyrinogen III + O2 + 2 H(+) = protoporphyrinogen IX + 2 CO2 + 2 H2O [RHEA:18257]

Sub-pathway: protoporphyrin-IX from protoporphyrinogen-IX
Step 1 of 1: protoporphyrinogen oxidase (EC 1.3.3.4). Genes: ENSAOWG00000002126.1 (A0A8B9P1S2)
  protoporphyrinogen IX + 3 O2 = protoporphyrin IX + 3 H2O2 [RHEA:25576]

Pathway: protoporphyrin-IX biosynthesis (porphyrin-containing compound metabolism) in Apteryx owenii.
